1,4-dihydroxy-2-naphthoate biosynthesis in Mycolicibacterium celeriflavum

Class: Quinol/quinone metabolism. Proteins placed by automatic annotation (unreviewed entries).

Sub-pathway: 1,4-dihydroxy-2-naphthoate from chorismate
Step 2 of 7: 2-succinyl-5-enolpyruvyl-6-hydroxy-3-cyclohexene-1-carboxylic-acid synthase (EC 2.2.1.9). Genes: menD (MCEL_25890, A0A7I7RI88)
  isochorismate + 2-oxoglutarate + H(+) = 5-enolpyruvoyl-6-hydroxy-2-succinyl-cyclohex-3-ene-1-carboxylate + CO2 [RHEA:25593]
Step 4 of 7: o-succinylbenzoate synthase (EC 4.2.1.113). Genes: menC (MCEL_26010, A0A1X0BTS7)
  (1R,6R)-6-hydroxy-2-succinyl-cyclohexa-2,4-diene-1-carboxylate = 2-succinylbenzoate + H2O [RHEA:10196]
Step 6 of 7: 1,4-dihydroxy-2-naphthoyl-CoA synthase (EC 4.1.3.36). Genes: menB (MCEL_26270, A0A1X0BTH7)
  2-succinylbenzoyl-CoA + H(+) = 1,4-dihydroxy-2-naphthoyl-CoA + H2O [RHEA:26562]
